EMBL GEMs Weissella minor DSM 20014: Glycine and Serine Metabolism
Organism: Weissella minor DSM 20014
5 reactions and 4 genes.
The model file names no subsystems; reactions are grouped by the subsystem or pathway that their identifiers have in BiGG, VMH, KEGG or MetaCyc, so a group may be only a fragment of its pathway.

1. Phosphoglycerate dehydrogenase, EC 1.1.1.95
   3-Phospho-D-glycerate + Nicotinamide adenine dinucleotide → 3-Phosphohydroxypyruvate + H+ + Nicotinamide adenine dinucleotide - reduced  (cytosol)
   Genes: WP_057786849.1 or WP_057787831.1

2. Phosphoserine transaminase, EC 2.6.1.52
   3-Phosphohydroxypyruvate + L-Glutamate → 2-Oxoglutarate + O-Phospho-L-serine  (cytosol)

3. Phosphoserine phosphatase (L-serine), EC 3.1.3.3
   H2O + O-Phospho-L-serine → Phosphate + L-Serine  (cytosol)
   Genes: WP_057786911.1

4. Glycine hydroxymethyltransferase, reversible, EC 2.1.2.1
   L-Serine + 5,6,7,8-Tetrahydrofolate ⇌ Glycine + H2O + 5,10-Methylenetetrahydrofolate  (cytosol)
   Genes: WP_057788927.1

5. Glycine C-acetyltransferase, EC 2.3.1.37
   Acetyl-CoA + Glycine ⇌ L-2-Amino-3-oxobutanoate + Coenzyme A  (cytosol)